Cell cycle organisation > cytokinesis > cell-plate formation
Cucumis sativus L., MapMan bin assignment (PLAZA 5.0)

Identifier: 13.4.2
Parent bin: Cell cycle organisation > cytokinesis
Child terms with annotated genes: Cell cycle organisation > cytokinesis > cell-plate formation > protein kinase (alpha-AURORA/AUR) (1); Cell cycle organisation > cytokinesis > cell-plate formation > alpha-AURORA kinase activator (TPXL2/3) (1); Cell cycle organisation > cytokinesis > cell-plate formation > SNARE cell-plate vesicle fusion complex (10); Cell cycle organisation > cytokinesis > cell-plate formation > cell-plate-SNARE assembly protein (SEC11/KEULE) (2); Cell cycle organisation > cytokinesis > cell-plate formation > cell plate maturation factor (AIR9) (1); Cell cycle organisation > cytokinesis > cell-plate formation > phragmoplastin (DRP1) (5); Cell cycle organisation > cytokinesis > cell-plate formation > phragmoplastin-interacting factor (PHIP1) (1)

Cell cycle organisation > cytokinesis > cell-plate formation > protein kinase (alpha-AURORA/AUR) (1):
CsaV3_3G048430

Cell cycle organisation > cytokinesis > cell-plate formation > alpha-AURORA kinase activator (TPXL2/3) (1):
- CsaV3_3G003370

Cell cycle organisation > cytokinesis > cell-plate formation > SNARE cell-plate vesicle fusion complex (10):
- CsaV3_3G028850
- CsaV3_4G013350
- CsaV3_3G030420
- CsaV3_3G035710
- CsaV3_1G046540
- CsaV3_3G002170
- CsaV3_6G017210
- CsaV3_3G011160
- CsaV3_6G021780
- CsaV3_2G011400

Cell cycle organisation > cytokinesis > cell-plate formation > cell-plate-SNARE assembly protein (SEC11/KEULE) (2):
- CsaV3_2G011890
- CsaV3_6G006180

Cell cycle organisation > cytokinesis > cell-plate formation > cell plate maturation factor (AIR9) (1):
- CsaV3_6G052280

Cell cycle organisation > cytokinesis > cell-plate formation > phragmoplastin (DRP1) (5):
CsaV3_4G006670 CsaV3_3G010360 CsaV3_3G049560 CsaV3_5G028210 CsaV3_6G007150

Cell cycle organisation > cytokinesis > cell-plate formation > phragmoplastin-interacting factor (PHIP1) (1):
- CsaV3_5G006870
